Organism: Mus musculus (translated from human by orthology)
Evidence: text mining, prediction, high-throughput screens or automatic expansion of pathway diagrams; not curated as such by hand

Text-mined or predicted regulation:
- Transcription factors without a cited paper, each regulates transcription of [this gene product]: Ctcf [ENCODE-proximal, PAZAR, DoRothEA confidence D]; Ets1, Fos [PAZAR, DoRothEA confidence D]; Tfap2c [ARACNe-GTEx, PAZAR, DoRothEA confidence D]

Target: Igsf9
Identifier: Q05BQ1
Protein name: Protein turtle homolog A